Organism: Millerozyma farinosa CBS 7064. Proteins placed by automatic annotation (unreviewed entries).

Sub-pathway: (S)-malate from isocitrate
Step 2 of 2: malate synthase (EC 2.3.3.9). Genes: Piso0_005594 (GNLVRS01_PISO0N18339g, G8XZE8), Piso0_005594 (GNLVRS01_PISO0M18096g, G8Y2E1), Piso0_001351 (GNLVRS01_PISO0F04581g, G8YMI6), Piso0_001351 (GNLVRS01_PISO0E03172g, G8YMX9)
  glyoxylate + acetyl-CoA + H2O = (S)-malate + CoA + H(+) [RHEA:18181]

Pathway: glyoxylate cycle (carbohydrate metabolism) in Millerozyma farinosa CBS 7064.
